A KEGG organism pathway
Organism: Mycobacterium leprae TN (Prokaryotes > Bacteria > Actinomycetota > Mycobacterium)
Projected from a reference pathway through KEGG orthologs, so not all of it need apply to this organism.
Only part of this genome's gene assignments is listed here.

## Reaction sequence 1 (genes listed for only part of it)
1. Chorismate <=> Isochorismate (R01717, EC 5.4.4.2). Catalysed by isochorismate synthase: entC (ML0808).
2. Isochorismate => 2-Succinyl-5-enolpyruvyl-6-hydroxy-3-cyclohexene-1-carboxylate. Isochorismate + 2-Oxoglutarate <=> 2-Succinyl-5-enolpyruvyl-6-hydroxy-3-cyclohexene-1-carboxylate + CO2 (R08165, EC 2.2.1.9). Catalysed by 2-succinyl-5-enolpyruvyl-6-hydroxy-3-cyclohexene-1-carboxylate synthase: menD (ML2270).
3. 2-Succinyl-5-enolpyruvyl-6-hydroxy-3-cyclohexene-1-carboxylate => (1R,6R)-6-Hydroxy-2-succinylcyclohexa-2,4-diene-1-carboxylate. Reaction R08166.
4. (1R,6R)-6-Hydroxy-2-succinylcyclohexa-2,4-diene-1-carboxylate => 2-Succinylbenzoate. 2-Succinylbenzoate + H2O <=> (1R,6R)-6-Hydroxy-2-succinylcyclohexa-2,4-diene-1-carboxylate (R04031, EC 4.2.1.113). Catalysed by o-succinylbenzoate synthase: ML2268.
5. 2-Succinylbenzoate => 2-Succinylbenzoyl-CoA. ATP + 2-Succinylbenzoate + CoA <=> AMP + Diphosphate + 2-Succinylbenzoyl-CoA (R04030, EC 6.2.1.26). Catalysed by o-succinylbenzoate---CoA ligase: menE (ML2257).
6. 2-Succinylbenzoyl-CoA <=> 1,4-Dihydroxy-2-naphthoyl-CoA. 2-Succinylbenzoyl-CoA <=> 1,4-Dihydroxy-2-naphthoyl-CoA + H2O (R07263, EC 4.1.3.36). Catalysed by naphthoate synthase: menB (ML2263).
7. 1,4-Dihydroxy-2-naphthoyl-CoA => 1,4-Dihydroxy-2-naphthoate. Reaction R07262.
8. 1,4-Dihydroxy-2-naphthoate + all-trans-Polyprenyl diphosphate => Demethylmenaquinol. all-trans-Polyprenyl diphosphate + 1,4-Dihydroxy-2-naphthoate <=> Demethylmenaquinol + Diphosphate + CO2 (R10757, EC 2.5.1.74). Catalysed by 1,4-dihydroxy-2-naphthoate polyprenyltransferase: ML2406.
9. Demethylmenaquinol => Menaquinol. Demethylmenaquinol + S-Adenosyl-L-methionine <=> Menaquinol + S-Adenosyl-L-homocysteine (R09736, EC 2.1.1.163). Catalysed by demethylmenaquinone methyltransferase / 2-methoxy-6-polyprenyl-1,4-benzoquinol methylase: ubiE (ML2273).

## Further reactions
* 2-Methoxy-6-all-trans-polyprenyl-1,4-benzoquinol => 5-Methoxy-2-methyl-3-(all-trans-polyprenyl)benzene-1,4-diol. S-Adenosyl-L-methionine + 2-Methoxy-6-all-trans-polyprenyl-1,4-benzoquinol <=> S-Adenosyl-L-homocysteine + 5-Methoxy-2-methyl-3-(all-trans-polyprenyl)benzene-1,4-diol (R09737, EC 2.1.1.201). Catalysed by demethylmenaquinone methyltransferase / 2-methoxy-6-polyprenyl-1,4-benzoquinol methylase: ubiE.
* Chorismate <=> 4-Hydroxybenzoate. 4-Hydroxybenzoate + Pyruvate <=> Chorismate (R01302, EC 4.1.3.40). Catalysed by chorismate lyase: ML0133.
* 2-Polyprenyl-6-methoxy-1,4-benzoquinone + S-Adenosyl-L-methionine <=> 2-Polyprenyl-3-methyl-6-methoxy-1,4-benzoquinone + S-Adenosyl-L-homocysteine (R08774). Catalysed by demethylmenaquinone methyltransferase / 2-methoxy-6-polyprenyl-1,4-benzoquinol methylase: ubiE.

## Compounds on the reference map, across all species
L-Tyrosine; 4-Hydroxybenzoate; p-Coumaroyl-CoA; Chorismate; Geranyl diphosphate; Geranylgeranyl diphosphate; Ubiquinone; trans-Cinnamate; Homogentisate; 4-Coumarate; Menaquinone; Isochorismate; 3-(4-Hydroxyphenyl)pyruvate; all-trans-Hexaprenyl diphosphate; Ubiquinone-9; Phylloquinone; alpha-Tocopherol; gamma-Tocopherol; 2-Succinylbenzoate; 4-Hydroxybenzoyl-CoA; 2-Succinylbenzoyl-CoA; Phylloquinol; 1,4-Dihydroxy-2-naphthoate; 3-(4-Hydroxyphenyl)lactate; 3-Nonaprenyl-4-hydroxybenzoate; 4-(beta-D-Glucosyloxy)benzoate; all-trans-Nonaprenyl diphosphate; all-trans-Octaprenyl diphosphate; 3-Hexaprenyl-4,5-dihydroxybenzoate; 3-Hexaprenyl-4-hydroxy-5-methoxybenzoate; Phytyl diphosphate; 2-Hexaprenyl-6-methoxyphenol; 2-Hexaprenyl-6-methoxy-1,4-benzoquinone; 2-Hexaprenyl-3-methyl-6-methoxy-1,4-benzoquinone; 2-Hexaprenyl-3-methyl-5-hydroxy-6-methoxy-1,4-benzoquinone; 2-Polyprenylphenol; 3-Octaprenyl-4-hydroxybenzoate; 2-Octaprenylphenol; 2-Octaprenyl-6-hydroxyphenol; 2-Octaprenyl-6-methoxyphenol; 2-Octaprenyl-6-methoxy-1,4-benzoquinone; 2-Octaprenyl-3-methyl-6-methoxy-1,4-benzoquinone; 2-Octaprenyl-3-methyl-5-hydroxy-6-methoxy-1,4-benzoquinone; (1R,6R)-6-Hydroxy-2-succinylcyclohexa-2,4-diene-1-carboxylate; 2-Demethylmenaquinone; Menaquinol; all-trans-Polyprenyl diphosphate; 4-Hydroxy-3-polyprenylbenzoate; Vitamin K1 epoxide; Spirodilactone; Geranylhydroquinone; 2-Phytyl-1,4-naphthoquinone; 3-Hexaprenyl-4-hydroxybenzoate; delta-Tocopherol; beta-Tocopherol; alpha-Tocotrienol; beta-Tocotrienol; gamma-Tocotrienol; delta-Tocotrienol; 1,4-Dihydroxy-2-naphthoyl-CoA; 2-Methyl-6-phytylquinol; 2,3-Dimethyl-5-phytylquinol; 2-Succinyl-5-enolpyruvyl-6-hydroxy-3-cyclohexene-1-carboxylate; Plastoquinol-9; Futalosine; Dehypoxanthine futalosine; Cyclic dehypoxanthine futalosine; 1,4-Dihydroxy-6-naphthoate; Shikonin; all-trans-Decaprenyl diphosphate; 2-Polyprenyl-6-hydroxyphenol; 2-Polyprenyl-6-methoxyphenol; 3,4-Dihydroxy-5-polyprenylbenzoate; 3-Methoxy-4-hydroxy-5-polyprenylbenzoate; 2-Polyprenyl-6-methoxy-1,4-benzoquinone; 2-Polyprenyl-3-methyl-6-methoxy-1,4-benzoquinone; 2-Polyprenyl-3-methyl-5-hydroxy-6-methoxy-1,4-benzoquinone; Ubiquinone-6; Ubiquinone-8; 2-Methyl-6-solanyl-1,4-benzoquinol; Geranyl-hydroxybenzoate; 3''-Hydroxy-geranylhydroquinone; Deoxyshikonin; Dihydroechinofuran; Dihydroshikonofuran; 2,3-Epoxymenaquinone; 6-Geranylgeranyl-2-methylbenzene-1,4-diol; 6-Geranylgeranyl-2,3-dimethylbenzene-1,4-diol; 3-[(1-Carboxyvinyl)oxy]benzoate; 6-Amino-6-deoxyfutalosine

The pathway described above: Ubiquinone and other terpenoid-quinone biosynthesis - Mycobacterium leprae TN
KEGG pathway mle00130
Class: Metabolism > Metabolism of cofactors and vitamins

Ubiquinone (UQ), also called coenzyme Q, and plastoquinone (PQ) are electron carriers in oxidative phosphorylation and photosynthesis, respectively. The quinoid nucleus of ubiquinone is derived from the shikimate pathway; 4-hydroxybenzoate is directly formed from chorismate in bacteria, while it can be formed from either chorismate or tyrosine in yeast. The following biosynthesis of terpenoid moiety involves reactions of prenylation, decarboxylation, and three hydroxylations alternating with three methylations. The order of these reactions are somewhat different between bacteria and yeast. Phylloquinone (vitamin K1), menaquinone (vitamin K2), and tocopherol (vitamin E) are fat-soluble vitamins. Phylloquinone is a compound present in all photosynthetic plants serving as a cofactor for photosystem I-mediated electron transport. Menaquinone is an obligatory component of the electron-transfer pathway in bacteria.
